Protein glycosylation in Nocardia speluncae

Class: Protein modification. Proteins placed by automatic annotation (unreviewed entries).

Other members. Genes: HGA13_15110 (A0A846XEL6)
